Methylerythritol phosphate pathway

Organism: Triticum turgidum
Source: Plant Reactome R-TTU-1119464; GO: isopentenyl diphosphate biosynthetic process, methylerythritol phosphate pathway (GO:0019288)

Inferred computationally, by protein orthology, from the curated rice pathway; names of forms and residue numbers follow that pathway's proteins.

Part of: Cofactor biosyntheses

Steps, following the curated links (steps without a link are placed after those that make their inputs):

Step 1. 1-deoxy-D-xylulose-5-phosphate synthase
Equation: GA3P + PYR => 1-deoxy-D-xylulose 5-phosphate + CO2
Takes place in: plastid stroma
Enzyme or catalyst: 1-deoxy-D-xylulose-5-phosphate synthase, 1-deoxy-D-xylulose-5-phosphate synthase activity (EC 2.2.1.7)
Where:
  GA3P = D-glyceraldehyde 3-phosphate(2-)
  PYR = pyruvate
  1-deoxy-D-xylulose-5-phosphate synthase = any of Homologues of transketolase (LOC_OS05G33840.1), Homologues of transketolase (LOC_OS07G09190.1)
  Homologues of transketolase (LOC_OS05G33840.1) = any of TRITD1Av1G162670, TRITD1Bv1G148780
  Homologues of transketolase (LOC_OS07G09190.1) = any of TRITD2Bv1G264320, TRITD0Uv1G003140, TRITD1Bv1G207880, TRITD2Av1G294880

Step 2. 2-C-methyl-D-erythritol-4-phosphate+NADP+->1-deoxy-D-xylulose 5-phosphate+NADPH
Equation: 1-deoxy-D-xylulose 5-phosphate + NADPH => 2-C-methyl-D-erythritol-4-phosphate + NADP+
Takes place in: plastid stroma
Enzyme or catalyst: Homologues of 1-deoxy-D-xylulose 5-phosphate reductoisomerase (LOC_OS01G01710.1), 1-deoxy-D-xylulose-5-phosphate reductoisomerase activity (EC 1.1.1.267)
Where:
  2-C-methyl-D-erythritol-4-phosphate = 2-C-methyl-D-erythritol 4-(dihydrogen phosphate)
  Homologues of 1-deoxy-D-xylulose 5-phosphate reductoisomerase (LOC_OS01G01710.1) = any of TRITD4Av1G249310, TRITD7Av1G013490, TRITD0Uv1G018410, TRITD3Bv1G000100
Follows, from another pathway: 1-deoxy-D-xylulose-5-phosphate synthase (in Pyridoxal 5'-phosphate biosynthesis)
Leads to: step 3

Step 3. 2-C-methyl-D-erythritol 4-phosphate cytidylyltransferase
Equation: 2-C-methyl-D-erythritol-4-phosphate + CTP => 4-(cytidine 5'-diphospho)-2-C-methyl-D-erythritol + PPi
Takes place in: plastid stroma
Enzyme or catalyst: Homologues of 2-C-methyl-D-erythritol 4-phosphate cytidylyltransferase (LOC_OS01G66360.1), 2-C-methyl-D-erythritol 4-phosphate cytidylyltransferase activity (EC 2.7.7.60)
Where:
  4-(cytidine 5'-diphospho)-2-C-methyl-D-erythritol = 4-CDP-2-C-methyl-D-erythritol
  Homologues of 2-C-methyl-D-erythritol 4-phosphate cytidylyltransferase (LOC_OS01G66360.1) = any of TRITD3Av1G234340, TRITD3Bv1G223420
Leads to: step 4

Step 4. 4-(cytidine 5'-diphospho)-2-C-methyl-D-erythritol kinase
Equation: 4-(cytidine 5'-diphospho)-2-C-methyl-D-erythritol + ATP => 2-phospho-4-(cytidine 5'-diphospho)-2-C-methyl-D-erythritol + ADP
Takes place in: plastid stroma
Enzyme or catalyst: Homologues of GHMP kinases ATP-binding protein (LOC_OS01G58790.1), 4-(cytidine 5'-diphospho)-2-C-methyl-D-erythritol kinase activity (EC 2.7.1.148)
Where:
  2-phospho-4-(cytidine 5'-diphospho)-2-C-methyl-D-erythritol = 4-CDP-2-C-methyl-D-erythritol 2-phosphate
  Homologues of GHMP kinases ATP-binding protein (LOC_OS01G58790.1) = any of TRITD3Av1G205080, TRITD3Bv1G185820
Leads to: step 5

Step 5. 2-C-methyl-D-erythritol 2,4-cyclodiphosphate synthase
Equation: 2-phospho-4-(cytidine 5'-diphospho)-2-C-methyl-D-erythritol => 2-C-methyl-D-erythritol-2,4-cyclodiphosphate + cytidine 5'-monophosphate
Takes place in: plastid stroma
Enzyme or catalyst: Homologues of eukaryotic aspartyl protease domain containing protein (LOC_OS07G40260.1), 2-C-methyl-D-erythritol 2,4-cyclodiphosphate synthase activity (EC 4.6.1.12)
Where:
  2-C-methyl-D-erythritol-2,4-cyclodiphosphate = 2-C-methyl-D-erythritol 2,4-cyclic diphosphate
  Homologues of eukaryotic aspartyl protease domain containing protein (LOC_OS07G40260.1) = any of TRITD2Bv1G073940, TRITD2Av1G069660
Leads to: step 6

Step 6. 1-hydroxy-2-methyl-2-(E)-butenyl 4-diphosphate+H2O+a protein disulfide->2-C-methyl-D-erythritol-2,4-cyclodiphosphate+a protein dithiol
Equation: 2-C-methyl-D-erythritol-2,4-cyclodiphosphate + a protein dithiol => 1-hydroxy-2-methyl-2-(E)-butenyl 4-diphosphate + a protein disulfide + H2O
Takes place in: plastid stroma
Enzyme or catalyst: Homologues of hydroxymethylbutenyl 4-diphosphate synthase (LOC_OS02G39160.1), oxidoreductase activity, acting on CH or CH2 groups, disulfide as acceptor (EC 1.17.4)
Where:
  a protein dithiol = protein dithiol
  1-hydroxy-2-methyl-2-(E)-butenyl 4-diphosphate = (2E)-4-hydroxy-3-methylbut-2-en-1-yl diphosphate
  a protein disulfide = protein disulfide
  Homologues of hydroxymethylbutenyl 4-diphosphate synthase (LOC_OS02G39160.1) = any of TRITD6Bv1G128050, TRITD6Av1G135150

Step 7. 1-hydroxy-2-methyl-2-(E)-butenyl 4-diphosphate+NAD(P)H+H+->delta3-isopentenyl-PP+NAD(P)++H2O
Equation: 1-hydroxy-2-methyl-2-(E)-butenyl 4-diphosphate + NAD(P)H + H+ => IPPP + H2O + NAD(P)+
Takes place in: plastid stroma
Enzyme or catalyst: Homologues of 4-hydroxy-3-methylbut-2-enyl diphosphate reductase (LOC_OS03G52170.1), 4-hydroxy-3-methylbut-2-enyl diphosphate reductase activity (EC 1.17.7.4)
Where:
  NAD(P)H = any of NADH, NADPH
  IPPP = isopentenyl diphosphate(3-)
  NAD(P)+ = any of NAD+, NADP+
  Homologues of 4-hydroxy-3-methylbut-2-enyl diphosphate reductase (LOC_OS03G52170.1) = any of TRITD4Bv1G020500, TRITD4Av1G185210
Leads to: step 8
Leads on, in another pathway, to: isopentenyl-diphosphate delta-isomerase (in Mevalonate pathway)

Step 8. Isopentenyl-diphosphate delta-isomerase
Equation: IPPP => DMAPP
Takes place in: plastid stroma
Where:
  DMAPP = prenyl diphosphate
Follows, from another pathway: diphosphomevalonate decarboxylase (in Mevalonate pathway)

Step 9. 1-hydroxy-2-methyl-2-(E)-butenyl 4-diphosphate+NAD(P)H+H+->dimethylallyl-PP+NAD(P)++H2O
Equation: 1-hydroxy-2-methyl-2-(E)-butenyl 4-diphosphate + NAD(P)H + H+ => DMAPP + NAD(P)+ + H2O
Takes place in: plastid stroma
Enzyme or catalyst: Homologues of 4-hydroxy-3-methylbut-2-enyl diphosphate reductase (LOC_OS03G52170.1), 4-hydroxy-3-methylbut-2-enyl diphosphate reductase activity (EC 1.17.7.4)

Members (20): TRITD0Uv1G003140, TRITD0Uv1G018410, TRITD1Av1G162670, TRITD1Bv1G148780, TRITD1Bv1G207880, TRITD2Av1G069660, TRITD2Av1G294880, TRITD2Bv1G073940, TRITD2Bv1G264320, TRITD3Av1G205080, TRITD3Av1G234340, TRITD3Bv1G000100, TRITD3Bv1G185820, TRITD3Bv1G223420, TRITD4Av1G185210, TRITD4Av1G249310, TRITD4Bv1G020500, TRITD6Av1G135150, TRITD6Bv1G128050, TRITD7Av1G013490